MapMan bin: Cell division > cell cycle organisation > sister chromatid separation > meiosis II spindle orientation > regulatory protein (JASON)
Species: Arabidopsis thaliana
Database: MapMan bin assignment (MapMan store resource 532)
Identifier: 13.2.5.6.1
Parent bin: Cell division > cell cycle organisation > sister chromatid separation > meiosis II spindle orientation

Genes assigned to this bin (2):
- JASON (aspartyl/glutamyl-tRNA(Asn/Gln) amidotransferase subunit)
- AT2G30820 (aspartyl/glutamyl-tRNA(Asn/Gln) amidotransferase subunit)
